Fluorobenzoate degradation - Pseudoxanthomonas mexicana
KEGG pathway pmex00364
Organism: Pseudoxanthomonas mexicana (Prokaryotes > Bacteria > other Gammaproteobacteria > Pseudoxanthomonas)
Genes are placed on KEGG's reference pathway by orthology. The organism may not use every step.
Class: Metabolism > Xenobiotics biodegradation and metabolism

[Reactions]
  5-Fluoromuconolactone => 2-Maleylacetate. 5-Fluoromuconolactone + H2O <=> 2-Maleylacetate + Hydrofluoric acid (R08120, EC 3.1.1.45). Catalysed by carboxymethylenebutenolidase: H4W19_06900.
  4-Fluoromuconolactone => 2-Maleylacetate. 4-Fluoromuconolactone + H2O <=> 2-Maleylacetate + Hydrofluoric acid (R08121, EC 3.1.1.45). Catalysed by carboxymethylenebutenolidase: H4W19_06900.
